Organism: Grus americana. Proteins placed by automatic annotation (unreviewed entries).

Sub-pathway: pyridoxine 5'-phosphate from D-erythrose 4-phosphate
Step 3 of 5: phosphoserine transaminase (EC 2.6.1.52). Genes: Psat1 (GRUAME_R14019, A0A850U4Z1)
  O-phospho-L-serine + 2-oxoglutarate = 3-phosphooxypyruvate + L-glutamate [RHEA:14329]

Pathway: pyridoxine 5'-phosphate biosynthesis (cofactor biosynthesis) in Grus americana.
